N-acetylneuraminate metabolism in Corallococcus exercitus

Class: Amino-sugar metabolism. Proteins placed by automatic annotation (unreviewed entries).

Other members. Genes: HMI49_35435 (A0A7Y4KRK6)
